Regulon: Dca32039 targets
Species: Dianthus caryophyllus
Database: PlantRegMap
Method: promoter scan with the factor's binding motif, no further support

Genes with the motif in their promoter (1635):
Dca10015, Dca10032, Dca10053, Dca10055, Dca10084, Dca10094, Dca1012, Dca10125, Dca10186, Dca10191, Dca10197, Dca10268, Dca10271, Dca10284, Dca10314, Dca10343, Dca10349, Dca10394, Dca10399, Dca104, Dca10445, Dca1047, Dca10476, Dca10503, Dca10513,
Dca10577, Dca10648, Dca10663, Dca10717, Dca10719, Dca10838, Dca10906, Dca10931, Dca10952, Dca11008, Dca11094, Dca11099, Dca11175, Dca11180, Dca11199, Dca11228, Dca11294, Dca11295, Dca11387, Dca11396, Dca11407, Dca11408, Dca11431, Dca115, Dca11534,
Dca11550, Dca11621, Dca11687, Dca11714, Dca11720, Dca11767, Dca11771, Dca118, Dca11877, Dca12008, Dca12074, Dca12076, Dca12122, Dca12129, Dca12133, Dca12188, Dca12204, Dca12209, Dca12251, Dca12258, Dca1228, Dca12285, Dca12286, Dca12292, Dca12307,
Dca12332, Dca12344, Dca12375, Dca12390, Dca12434, Dca12442, Dca12446, Dca12465, Dca12519, Dca12544, Dca12548, Dca12592, Dca12610, Dca12629, Dca12650, Dca1267, Dca1271, Dca12888, Dca12921, Dca12973, Dca12974, Dca13006, Dca13061, Dca13074, Dca13079,
Dca131, Dca1310, Dca13124, Dca13152, Dca13158, Dca13170, Dca13196, Dca13197, Dca13201, Dca13302, Dca13344, Dca13347, Dca13480, Dca13522, Dca1354, Dca13599, Dca13621, Dca13630, Dca13658, Dca13701, Dca13721, Dca13742, Dca13799, Dca13802, Dca1384,
Dca13852, Dca13904, Dca13928, Dca1394, Dca14143, Dca14170, Dca14193, Dca14298, Dca14340, Dca14352, Dca14393, Dca14394, Dca14406, Dca14500, Dca14504, Dca14533, Dca14681, Dca14690, Dca14706, Dca14712, Dca14728, Dca14777, Dca14786, Dca14808, Dca14820,
Dca14822, Dca14880, Dca14931, Dca14945, Dca14998, Dca15057, Dca15068, Dca15097, Dca15207, Dca15301, Dca15363, Dca15407, Dca15433, Dca1546, Dca15485, Dca15575, Dca1558, Dca15612, Dca15639, Dca15691, Dca15759, Dca15807, Dca15824, Dca15913, Dca15914,
Dca16092, Dca16111, Dca16220, Dca16221, Dca16227, Dca16300, Dca16307, Dca16502, Dca16541, Dca166, Dca16612, Dca16613, Dca16654, Dca16689, Dca16717, Dca16734, Dca16765, Dca16840, Dca16842, Dca16875, Dca16958, Dca16989, Dca1706, Dca17076, Dca17082,
Dca17089, Dca17117, Dca17166, Dca17169, Dca17215, Dca17265, Dca17357, Dca17422, Dca17423, Dca17449, Dca17537, Dca17603, Dca17628, Dca17691, Dca17707, Dca17766, Dca17782, Dca17791, Dca17843, Dca17880, Dca1791, Dca1792, Dca1793, Dca17963, Dca17995,
Dca18188, Dca18199, Dca18220, Dca18223, Dca18228, Dca18322, Dca18340, Dca18349, Dca18380, Dca18388, Dca18394, Dca18400, Dca18411, Dca18446, Dca18468, Dca18519, Dca18546, Dca18634, Dca18733, Dca18854, Dca18949, Dca18956, Dca18970, Dca19017, Dca19122,
Dca19211, Dca19217, Dca19242, Dca1925, Dca19266, Dca19269, Dca19313, Dca19427, Dca19433, Dca19500, Dca19533, Dca19536, Dca19547, Dca19557, Dca1957, Dca19574, Dca1958, Dca19610, Dca19643, Dca19663, Dca19692, Dca19693, Dca19695, Dca19698, Dca19794,
Dca19832, Dca19833, Dca19899, Dca19903, Dca19963, Dca19972, Dca2000, Dca20000, Dca20016, Dca20348, Dca20352, Dca20364, Dca20365, Dca20377, Dca2041, Dca20477, Dca20479, Dca20534, Dca20593, Dca20600, Dca20618, Dca20903, Dca20905, Dca20965, Dca20992,
Dca2101, Dca2105, Dca21076, Dca21078, Dca21115, Dca21138, Dca21200, Dca21206, Dca21225, Dca21328, Dca21383, Dca2140, Dca21422, Dca21458, Dca21463, Dca21464, Dca21491, Dca215, Dca21515, Dca21610, Dca21657, Dca21668, Dca21730, Dca21784, Dca21807,
Dca21843, Dca21847, Dca21879, Dca21895, Dca21920, Dca21936, Dca2199, Dca22084, Dca22203, Dca22216, Dca2222, Dca22292, Dca22346, Dca22401, Dca22432, Dca22436, Dca22527, Dca22563, Dca22579, Dca22633, Dca22664, Dca22667, Dca22733, Dca22792, Dca22812,
Dca22969, Dca2299, Dca22999, Dca23006, Dca23021, Dca23041, Dca23062, Dca23097, Dca23099, Dca23142, Dca23144, Dca23158, Dca23169, Dca23171, Dca23192, Dca23316, Dca23329, Dca23334, Dca23344, Dca23364, Dca23433, Dca23434, Dca23440, Dca2348, Dca23500,
Dca23526, Dca23527, Dca23632, Dca23665, Dca2368, Dca23707, Dca23771, Dca23777, Dca23799, Dca2381, Dca23901, Dca23921, Dca23926, Dca23931, Dca23939, Dca23977, Dca24012, Dca24015, Dca24035, Dca24069, Dca24075, Dca24147, Dca24180, Dca24225, Dca24236,
Dca24270, Dca2438, Dca24398, Dca24421, Dca24459, Dca24467, Dca24493, Dca24499, Dca24720, Dca24721, Dca24739, Dca24815, Dca24820, Dca24828, Dca24829, Dca24904, Dca2500, Dca25002, Dca25045, Dca25122, Dca25171, Dca25186, Dca25190, Dca25206, Dca25270,
Dca25293, Dca2532, Dca25449, Dca2550, Dca256, Dca25642, Dca25703, Dca25704, Dca25710, Dca25713, Dca2576, Dca25762, Dca25795, Dca25800, Dca25822, Dca25851, Dca25901, Dca25933, Dca25948, Dca25986, Dca26, Dca26004, Dca26011, Dca26063, Dca261,
Dca26104, Dca26166, Dca26189, Dca26212, Dca26232, Dca26299, Dca26379, Dca26381, Dca26484, Dca26485, Dca26574, Dca2660, Dca26603, Dca26628, Dca26639, Dca2665, Dca26678, Dca26715, Dca26763, Dca26772, Dca2679, Dca26862, Dca26867, Dca26881, Dca27025,
Dca2705, Dca27061, Dca27073, Dca27103, Dca27192, Dca27257, Dca27321, Dca27354, Dca27361, Dca27425, Dca27429, Dca27581, Dca27617, Dca2762, Dca27686, Dca27698, Dca27779, Dca27792, Dca27802, Dca2785, Dca27865, Dca2792, Dca28005, Dca28052, Dca28066,
Dca28231, Dca28250, Dca28251, Dca28376, Dca28385, Dca28395, Dca28415, Dca28431, Dca28467, Dca28528, Dca28568, Dca28596, Dca2867, Dca28710, Dca28719, Dca2875, Dca28830, Dca28852, Dca28865, Dca28871, Dca28879, Dca28897, Dca289, Dca28900, Dca28924,
Dca28938, Dca28942, Dca28983, Dca29065, Dca29080, Dca29095, Dca29144, Dca29188, Dca2919, Dca29234, Dca29241, Dca29316, Dca29495, Dca29510, Dca29518, Dca29537, Dca29545, Dca29635, Dca29641, Dca29677, Dca29694, Dca29741, Dca29756, Dca29759, Dca2976,
Dca29781, Dca29786, Dca29816, Dca29822, Dca29847, Dca29870, Dca29906, Dca29969, Dca29970, Dca29993, Dca29999, Dca30004, Dca30018, Dca30020, Dca30061, Dca30062, Dca30063, Dca30105, Dca30110, Dca30148, Dca30181, Dca30182, Dca30364, Dca30377, Dca30409,
Dca30418, Dca30431, Dca30454, Dca3054, Dca30555, Dca30557, Dca30594, Dca30662, Dca30663, Dca307, Dca30722, Dca30743, Dca30781, Dca30812, Dca30813, Dca30847, Dca30868, Dca30884, Dca30886, Dca30895, Dca30977, Dca30979, Dca31058, Dca31153, Dca31170,
Dca3120, Dca31274, Dca31278, Dca31292, Dca31307, Dca31406, Dca31409, Dca31469, Dca31572, Dca31588, Dca31603, Dca31721, Dca31726, Dca31728, Dca31737, Dca31752, Dca31791, Dca31812, Dca31877, Dca31911, Dca31942, Dca31960, Dca32020, Dca32039, Dca32044,
Dca32114, Dca32118, Dca32122, Dca32198, Dca32200, Dca32242, Dca32255, Dca32321, Dca32386, Dca32408, Dca32429, Dca32430, Dca32461, Dca32478, Dca3248, Dca32523, Dca32539, Dca32552, Dca32590, Dca32595, Dca32615, Dca3265, Dca32654, Dca32738, Dca32740,
Dca32788, Dca32825, Dca32829, Dca32846, Dca32856, Dca32884, Dca32894, Dca3292, Dca32928, Dca32930, Dca32980, Dca33006, Dca33029, Dca33069, Dca33074, Dca33158, Dca3317, Dca33255, Dca33273, Dca33299, Dca33331, Dca33401, Dca3341, Dca33422, Dca33438,
Dca33585, Dca33613, Dca33711, Dca33772, Dca33775, Dca3383, Dca33873, Dca34014, Dca34084, Dca34095, Dca34106, Dca34134, Dca34285, Dca34295, Dca34362, Dca34375, Dca34422, Dca34433, Dca3450, Dca34572, Dca34742, Dca34783, Dca34806, Dca3484, Dca34888,
Dca34895, Dca34896, Dca34899, Dca34903, Dca34931, Dca35050, Dca35086, Dca35090, Dca35148, Dca35164, Dca35279, Dca3538, Dca35405, Dca35419, Dca35493, Dca35505, Dca35506, Dca35544, Dca35553, Dca35573, Dca35587, Dca35588, Dca35594, Dca35632, Dca35658,
Dca3586, Dca35939, Dca36007, Dca3602, Dca36117, Dca36126, Dca36140, Dca36147, Dca36159, Dca36193, Dca3623, Dca36314, Dca3633, Dca3635, Dca36361, Dca3637, Dca36392, Dca36427, Dca36480, Dca36517, Dca36562, Dca36583, Dca36585, Dca36661, Dca36674,
Dca36695, Dca36765, Dca36844, Dca36845, Dca3688, Dca36951, Dca36976, Dca36978, Dca37045, Dca3713, Dca37138, Dca3719, Dca37221, Dca37224, Dca37257, Dca37291, Dca37359, Dca37401, Dca37408, Dca37434, Dca37536, Dca37552, Dca37561, Dca37593, Dca37613,
Dca37617, Dca37624, Dca37625, Dca37654, Dca37712, Dca37714, Dca37777, Dca37784, Dca37804, Dca37859, Dca37938, Dca37959, Dca38017, Dca38019, Dca38039, Dca38052, Dca38062, Dca38108, Dca3814, Dca38170, Dca38188, Dca38205, Dca38259, Dca38303, Dca3831,
Dca38311, Dca38316, Dca38321, Dca38331, Dca38332, Dca38362, Dca38377, Dca38386, Dca38408, Dca38475, Dca38503, Dca38535, Dca38541, Dca38565, Dca38587, Dca38602, Dca38611, Dca38639, Dca38660, Dca38669, Dca38705, Dca38781, Dca38802, Dca38884, Dca38963,
Dca38988, Dca39016, Dca39029, Dca39037, Dca39099, Dca39107, Dca39116, Dca39192, Dca39247, Dca39359, Dca39378, Dca39410, Dca39418, Dca39583, Dca39591, Dca39625, Dca39670, Dca39698, Dca39715, Dca39796, Dca39889, Dca39917, Dca39929, Dca39939, Dca39993,
Dca39996, Dca40206, Dca40386, Dca40396, Dca40477, Dca4049, Dca4058, Dca406, Dca407, Dca40736, Dca4075, Dca40753, Dca40814, Dca40820, Dca40834, Dca40838, Dca40922, Dca40988, Dca41019, Dca41033, Dca41193, Dca41322, Dca41397, Dca41439, Dca41441,
Dca41448, Dca41477, Dca41481, Dca41487, Dca41530, Dca41540, Dca41577, Dca41579, Dca41620, Dca41645, Dca41718, Dca4173, Dca41731, Dca4174, Dca41744, Dca41796, Dca41836, Dca41900, Dca41938, Dca41952, Dca4197, Dca4205, Dca42055, Dca42099, Dca42108,
Dca42118, Dca42254, Dca4232, Dca4233, Dca42396, Dca424, Dca4240, Dca42407, Dca42424, Dca42481, Dca42500, Dca42527, Dca42544, Dca42560, Dca42597, Dca4273, Dca42780, Dca42873, Dca42965, Dca4297, Dca42992, Dca42995, Dca43060, Dca43103, Dca43127,
Dca43146, Dca43149, Dca43214, Dca43257, Dca43302, Dca43358, Dca43435, Dca43576, Dca4358, Dca43585, Dca43612, Dca43657, Dca43723, Dca43788, Dca43790, Dca438, Dca43830, Dca43841, Dca43873, Dca43995, Dca44031, Dca44094, Dca44095, Dca44110, Dca44230,
Dca44242, Dca44351, Dca44364, Dca44368, Dca44411, Dca44413, Dca44414, Dca44472, Dca44539, Dca44548, Dca44551, Dca44586, Dca44638, Dca44679, Dca44747, Dca44791, Dca44861, Dca44880, Dca4490, Dca45036, Dca45067, Dca45147, Dca4520, Dca45272, Dca45341,
Dca45360, Dca45385, Dca4542, Dca45521, Dca45542, Dca45577, Dca45646, Dca45700, Dca45763, Dca45820, Dca4585, Dca45860, Dca45869, Dca46018, Dca46022, Dca46087, Dca46226, Dca46248, Dca46288, Dca46327, Dca46380, Dca46436, Dca46487, Dca4654, Dca46542,
Dca46582, Dca46614, Dca46644, Dca46669, Dca46688, Dca4671, Dca46717, Dca46719, Dca46768, Dca46860, Dca46861, Dca46963, Dca46979, Dca4699, Dca47046, Dca4705, Dca47051, Dca47091, Dca47142, Dca47147, Dca47241, Dca47243, Dca47263, Dca47276, Dca47520,
Dca47557, Dca47572, Dca47593, Dca47669, Dca47712, Dca47756, Dca47771, Dca47821, Dca47866, Dca47880, Dca47888, Dca47890, Dca48026, Dca48035, Dca48050, Dca48081, Dca48087, Dca48111, Dca48153, Dca48206, Dca4824, Dca48384, Dca48425, Dca4843, Dca48443,
Dca48467, Dca48473, Dca48491, Dca48576, Dca48643, Dca48646, Dca48666, Dca48678, Dca48723, Dca48724, Dca48728, Dca48782, Dca48911, Dca48923, Dca48926, Dca48944, Dca48956, Dca48967, Dca49002, Dca49014, Dca49187, Dca49209, Dca49253, Dca49259, Dca49265,
Dca49301, Dca49325, Dca49343, Dca49368, Dca49372, Dca49392, Dca49508, Dca49534, Dca49547, Dca49582, Dca49600, Dca49609, Dca49642, Dca49647, Dca4967, Dca49688, Dca4978, Dca49794, Dca4988, Dca49938, Dca50004, Dca50016, Dca50191, Dca50236, Dca50267,
Dca50388, Dca50397, Dca50415, Dca50423, Dca50437, Dca5053, Dca50530, Dca5057, Dca50577, Dca50649, Dca50687, Dca50691, Dca5071, Dca50727, Dca50740, Dca50747, Dca50750, Dca50779, Dca50833, Dca50880, Dca50897, Dca50924, Dca51088, Dca51130, Dca51135,
Dca51162, Dca51193, Dca51206, Dca51241, Dca5127, Dca5129, Dca51321, Dca51333, Dca51364, Dca51433, Dca51439, Dca51500, Dca51521, Dca51539, Dca51542, Dca51588, Dca51596, Dca51606, Dca51630, Dca51797, Dca5183, Dca51863, Dca51867, Dca51960, Dca51982,
Dca51986, Dca51993, Dca52052, Dca52066, Dca52093, Dca52114, Dca52146, Dca52179, Dca52292, Dca52332, Dca52371, Dca52375, Dca52382, Dca52389, Dca52414, Dca52415, Dca52466, Dca52495, Dca52586, Dca52589, Dca52615, Dca52708, Dca52806, Dca52830, Dca52831,
Dca52849, Dca52867, Dca52882, Dca52891, Dca52898, Dca52994, Dca530, Dca5300, Dca53000, Dca53045, Dca53065, Dca5316, Dca53177, Dca53242, Dca5326, Dca53261, Dca53267, Dca53282, Dca53320, Dca53331, Dca53338, Dca53381, Dca53408, Dca53476, Dca53553,
Dca5356, Dca53568, Dca53592, Dca53628, Dca53672, Dca53716, Dca53734, Dca53769, Dca53826, Dca53910, Dca53922, Dca53930, Dca53970, Dca53990, Dca53998, Dca54046, Dca5408, Dca54102, Dca54109, Dca5412, Dca54125, Dca54130, Dca54277, Dca54281, Dca54291,
Dca54323, Dca54328, Dca54356, Dca54397, Dca54425, Dca54461, Dca54473, Dca54492, Dca54507, Dca54518, Dca54525, Dca54619, Dca54623, Dca54647, Dca54661, Dca54669, Dca54675, Dca54720, Dca54721, Dca5473, Dca54807, Dca5481, Dca5483, Dca54868, Dca54891,
Dca54919, Dca54920, Dca54995, Dca55083, Dca55099, Dca5511, Dca55114, Dca55155, Dca55163, Dca55234, Dca55280, Dca55281, Dca55309, Dca55311, Dca55315, Dca55322, Dca55326, Dca55329, Dca55353, Dca55443, Dca55455, Dca5553, Dca55602, Dca55670, Dca55693,
Dca55736, Dca55741, Dca55742, Dca55745, Dca55756, Dca55782, Dca55831, Dca55833, Dca55853, Dca55891, Dca559, Dca55916, Dca55933, Dca55958, Dca55977, Dca55980, Dca55988, Dca55997, Dca56031, Dca56076, Dca56080, Dca56084, Dca56095, Dca5610, Dca56122,
Dca56137, Dca56147, Dca56150, Dca56166, Dca56170, Dca56228, Dca56231, Dca56254, Dca56266, Dca56289, Dca56381, Dca56388, Dca56418, Dca56421, Dca56435, Dca56450, Dca56516, Dca56542, Dca5655, Dca56616, Dca56642, Dca56728, Dca56792, Dca56814, Dca56897,
Dca56908, Dca56922, Dca57003, Dca57027, Dca57032, Dca57048, Dca57067, Dca57088, Dca57103, Dca57193, Dca57242, Dca57243, Dca57376, Dca57383, Dca57390, Dca57403, Dca57466, Dca57471, Dca57486, Dca57495, Dca57498, Dca57560, Dca57575, Dca57577, Dca57596,
Dca57635, Dca5765, Dca57662, Dca57677, Dca57683, Dca57689, Dca57725, Dca57772, Dca57832, Dca57838, Dca57843, Dca57847, Dca5786, Dca5787, Dca57879, Dca57898, Dca57941, Dca57947, Dca57957, Dca57973, Dca5799, Dca58095, Dca5815, Dca58179, Dca58181,
Dca58189, Dca58213, Dca5829, Dca58290, Dca58356, Dca58363, Dca58438, Dca58551, Dca58574, Dca58596, Dca58600, Dca58622, Dca58637, Dca5864, Dca58683, Dca5869, Dca58730, Dca58772, Dca58773, Dca58850, Dca58855, Dca58856, Dca58877, Dca58985, Dca5904,
Dca59129, Dca59130, Dca59151, Dca59170, Dca59189, Dca59201, Dca5926, Dca59260, Dca59266, Dca59267, Dca59271, Dca5936, Dca59372, Dca59405, Dca59451, Dca59499, Dca5952, Dca59539, Dca59589, Dca59615, Dca5969, Dca59726, Dca59739, Dca59761, Dca59844,
Dca59846, Dca59881, Dca59899, Dca59919, Dca59990, Dca60037, Dca60059, Dca60132, Dca60138, Dca60140, Dca60142, Dca602, Dca60211, Dca60239, Dca60254, Dca60276, Dca60279, Dca60328, Dca60384, Dca60423, Dca60428, Dca6043, Dca60437, Dca60438, Dca60551,
Dca60552, Dca60600, Dca6064, Dca60674, Dca60717, Dca60722, Dca60749, Dca60770, Dca60778, Dca60864, Dca60882, Dca60919, Dca60992, Dca61017, Dca61044, Dca61045, Dca61073, Dca61093, Dca61112, Dca61168, Dca61203, Dca61277, Dca61298, Dca61309, Dca6141,
Dca61491, Dca61529, Dca61585, Dca61595, Dca61633, Dca6165, Dca61699, Dca61722, Dca61860, Dca61954, Dca61990, Dca62018, Dca62031, Dca62040, Dca62128, Dca62135, Dca6215, Dca62191, Dca62195, Dca62218, Dca62250, Dca62310, Dca62424, Dca62427, Dca62469,
Dca62504, Dca62525, Dca62608, Dca6279, Dca6298, Dca636, Dca6367, Dca6390, Dca6432, Dca6440, Dca6452, Dca6475, Dca6485, Dca65, Dca6554, Dca6562, Dca66, Dca6609, Dca6653, Dca6663, Dca6670, Dca6708, Dca6757, Dca6799, Dca697,
Dca6998, Dca702, Dca7081, Dca7131, Dca7136, Dca7165, Dca719, Dca7202, Dca7204, Dca722, Dca7358, Dca7393, Dca7400, Dca7416, Dca7465, Dca7467, Dca750, Dca7508, Dca752, Dca7549, Dca756, Dca759, Dca7616, Dca7629, Dca7650,
Dca7677, Dca7701, Dca7720, Dca774, Dca7750, Dca7751, Dca7753, Dca7771, Dca7834, Dca7844, Dca7912, Dca7919, Dca7949, Dca8003, Dca8020, Dca8098, Dca8140, Dca8162, Dca8178, Dca8179, Dca8195, Dca820, Dca8219, Dca8220, Dca8284,
Dca8291, Dca8330, Dca8341, Dca8389, Dca8416, Dca8417, Dca8426, Dca8430, Dca8448, Dca8477, Dca8492, Dca8510, Dca8554, Dca8592, Dca8612, Dca8615, Dca8688, Dca869, Dca8852, Dca8873, Dca8893, Dca890, Dca8903, Dca8918, Dca8929,
Dca90, Dca9000, Dca9036, Dca9084, Dca9139, Dca9175, Dca9187, Dca9188, Dca92, Dca9200, Dca9272, Dca9274, Dca9314, Dca9356, Dca9365, Dca9406, Dca9452, Dca9468, Dca9537, Dca9548, Dca956, Dca9577, Dca9641, Dca9682, Dca9689,
Dca9808, Dca9821, Dca9823, Dca9825, Dca9833, Dca9887, Dca9894, Dca9927, Dca9957, Dca9987
